Sphingolipid metabolism - Iamia sp. SCSIO 61187
KEGG pathway iam00600
Organism: Iamia sp. SCSIO 61187 (Prokaryotes > Bacteria > Actinomycetota > Iamia)
Genes are placed on KEGG's reference pathway by orthology. The organism may not use every step.
Class: Metabolism > Lipid metabolism

## Reactions
Sphingosine 1-phosphate => Ethanolamine phosphate. Sphingosine 1-phosphate <=> Ethanolamine phosphate + Hexadecenal (R06516, EC 4.1.2.27). Catalysed by sphinganine-1-phosphate aldolase: HC251_03085, HC251_10790.
Sphinganine 1-phosphate => Ethanolamine phosphate. Sphinganine 1-phosphate <=> Ethanolamine phosphate + Hexadecanal (R02464, EC 4.1.2.27). Catalysed by sphinganine-1-phosphate aldolase: HC251_03085, HC251_10790.
Digalactosylceramide => Galactosylceramide. Digalactosylceramide + H2O <=> Galactosylceramide + D-Galactose (R04019, EC 3.2.1.22). Catalysed by alpha-galactosidase: HC251_07120, HC251_09235.
alpha-D-Galactosyl-(1->4)-beta-D-galactosyl-(1->4)-beta-D-glucosyl-(1<->1)-ceramide => Lactosylceramide. alpha-D-Galactosyl-(1->4)-beta-D-galactosyl-(1->4)-beta-D-glucosyl-(1<->1)-ceramide + H2O <=> D-Galactose + Lactosylceramide (R03618, EC 3.2.1.22). Catalysed by alpha-galactosidase: HC251_07120, HC251_09235.
